L-arginine biosynthesis in Aquicella siphonis

Class: Amino-acid biosynthesis. Proteins placed by automatic annotation (unreviewed entries).

Sub-pathway: carbamoyl phosphate from bicarbonate
Step 1 of 1: carbamoyl-phosphate synthase (glutamine-hydrolyzing) (EC 6.3.5.5). Genes: carA (AQUSIP_00350, A0A5E4PEB7)
  hydrogencarbonate + L-glutamine + 2 ATP + H2O = carbamoyl phosphate + L-glutamate + 2 ADP + phosphate + 2 H(+) [RHEA:18633]
  L-glutamine + H2O = L-glutamate + NH4(+) [RHEA:15889]

Not placed at a step:
Other members. Genes: argR (AQUSIP_23340, A0A5E4PKS0)
